One subsystem of EMBL GEMs Neorickettsia helminthoeca str Oregon, a genome-scale metabolic model of Neorickettsia helminthoeca str Oregon: 7 reactions and 2 genes.
The model file names no subsystems; reactions are grouped by the subsystem or pathway that their identifiers have in BiGG, VMH, KEGG or MetaCyc, so a group may be only a fragment of its pathway.

1. Alkaline phosphatase  Dihydroneopterin, EC 3.1.3.1
   2-Amino-4-hydroxy-6-(erythro-1,2,3-trihydroxypropyl)dihydropteridine triphosphate + 3 H2O → Dihydroneopterin + 2 H+ + 3 Phosphate  (cytosol)

2. Glycolaldehyde dehydrogenase, EC 1.2.1.21
   Glycolaldehyde + H2O + NAD+ → Glycolate + 2 H+ + NADH  (cytosol)

3. 2-amino-4-hydroxy-6-hydroxymethyldihydropteridine diphosphokinase
   ATP + 2 Amino 4 hydroxy 6 hydroxymethyl 7 8 dihydropteridine → AMP + H+ + 2 Amino 4 hydroxy 6 hydroxymethyl 7 8 dihydropteridine diphosphate  (cytosol)
   Genes: WP_084473261.1

4. Dihydropteroate synthase, EC 2.5.1.15
   4-Aminobenzoate + 2 Amino 4 hydroxy 6 hydroxymethyl 7 8 dihydropteridine diphosphate → Dihydropteroate + Diphosphate  (cytosol)
   Genes: WP_084473261.1

5. Methylenetetrahydrofolate dehydrogenase (NADP), EC 1.5.1.5
   5,10-Methylenetetrahydrofolate + NADP+ ⇌ 5,10-Methenyltetrahydrofolate + NADPH  (cytosol)
   Genes: WP_038560043.1

6. Methenyltetrahydrofolate cyclohydrolase, EC 3.5.4.9
   H2O + 5,10-Methenyltetrahydrofolate ⇌ 10-Formyltetrahydrofolate + H+  (cytosol)
   Genes: WP_038560043.1

7. Methylenetetrahydrofolate dehydrogenase  NAD, EC 1.5.1.15
   5,10-Methylenetetrahydrofolate + NAD+ → 5,10-Methenyltetrahydrofolate + NADH  (cytosol)
   Genes: WP_038560043.1

Subsystem: Folate Metabolism